Protein modification > phosphorylation > protein kinase (BUB)
Lolium perenne, MapMan bin assignment (PLAZA 5.0)

Identifier: 18.4.8
Parent bin: Protein modification > phosphorylation

Genes assigned to this bin (1):
- V3.Lp_chr2_0G8028
